Pathway: Lysine degradation - Primulina huaijiensis
KEGG pathway phua00310
Organism: Primulina huaijiensis (Eukaryotes > Plants > Eudicots > African violet family)
Derived from the reference map by orthology, which does not show that the pathway is active here.
Only part of this genome's gene assignments is listed here.
Class: Metabolism > Amino acid metabolism

## Reactions
* Crotonoyl-CoA => (S)-3-Hydroxybutanoyl-CoA. (S)-3-Hydroxybutanoyl-CoA <=> Crotonoyl-CoA + H2O (R03026, EC 4.2.1.17). Catalysed by enoyl-CoA hydratase: 140961230.
* Acetoacetyl-CoA => Acetyl-CoA. 2 Acetyl-CoA <=> CoA + Acetoacetyl-CoA (R00238, EC 2.3.1.9). Catalysed by acetyl-CoA C-acetyltransferase: 140966081, 140968965, 140984900, 140987973.
* Delta1-Piperideine-2-carboxylate => L-Pipecolate. L-Pipecolate + NADP+ <=> Delta1-Piperideine-2-carboxylate + NADPH + H+ (R02203, EC 1.5.1.1). Catalysed by 1-piperideine-2-carboxylate/1-pyrroline-2-carboxylate reductase [NAD(P)H]: 140990488.
* 2-Oxoadipate => (R)-2-Hydroxyglutarate. 2-Oxoadipate + Oxygen <=> (R)-2-Hydroxyglutarate + CO2 (R13011, EC 1.13.11.93). Catalysed by 2-oxoadipate dioxygenase/decarboxylase: 140978976.
* L-Lysine => N6-(L-1,3-Dicarboxypropyl)-L-lysine. N6-(L-1,3-Dicarboxypropyl)-L-lysine + NADP+ + H2O <=> L-Lysine + 2-Oxoglutarate + NADPH + H+ (R00716, EC 1.5.1.8). Catalysed by alpha-aminoadipic semialdehyde synthase: 140977325.
* N6-(L-1,3-Dicarboxypropyl)-L-lysine <=> L-2-Aminoadipate 6-semialdehyde. N6-(L-1,3-Dicarboxypropyl)-L-lysine + NAD+ + H2O <=> L-Glutamate + L-2-Aminoadipate 6-semialdehyde + NADH + H+ (R02313, EC 1.5.1.9). Catalysed by alpha-aminoadipic semialdehyde synthase: 140977325.
* L-2-Aminoadipate 6-semialdehyde => L-2-Aminoadipate. L-2-Aminoadipate 6-semialdehyde + NAD+ + H2O <=> L-2-Aminoadipate + NADH + H+ (R03102, EC 1.2.1.31). Catalysed by aldehyde dehydrogenase family 7 member A1: 140986367.
* L-2-Aminoadipate 6-semialdehyde => L-2-Aminoadipate. L-2-Aminoadipate 6-semialdehyde + NADP+ + H2O <=> L-2-Aminoadipate + NADPH + H+ (R03103, EC 1.2.1.31). Catalysed by aldehyde dehydrogenase family 7 member A1: 140986367.
* [Dihydrolipoyllysine-residue succinyltransferase] S-glutaryldihydrolipoyllysine => Glutaryl-CoA. Glutaryl-CoA + Enzyme N6-(dihydrolipoyl)lysine <=> CoA + [Dihydrolipoyllysine-residue succinyltransferase] S-glutaryldihydrolipoyllysine (R02571, EC 2.3.1.61). Catalysed by 2-oxoglutarate dehydrogenase E2 component (dihydrolipoamide succinyltransferase): 140971506.
* Enzyme N6-(dihydrolipoyl)lysine => Enzyme N6-(lipoyl)lysine. Enzyme N6-(dihydrolipoyl)lysine + NAD+ <=> Enzyme N6-(lipoyl)lysine + NADH + H+ (R07618, EC 1.8.1.4). Catalysed by dihydrolipoyl dehydrogenase: 140961397, 140966949, 140987959.
* Delta1-Piperideine-2-carboxylate => L-Pipecolate. L-Pipecolate + NAD+ <=> Delta1-Piperideine-2-carboxylate + NADH + H+ (R02201, EC 1.5.1.1). Catalysed by 1-piperideine-2-carboxylate/1-pyrroline-2-carboxylate reductase [NAD(P)H]: 140990488.
* L-Pipecolate => (S)-2,3,4,5-Tetrahydropyridine-2-carboxylate. L-Pipecolate + Oxygen <=> (S)-2,3,4,5-Tetrahydropyridine-2-carboxylate + Hydrogen peroxide (R02204, EC 1.5.3.7). Catalysed by sarcosine oxidase / L-pipecolate oxidase: 140970338.
* Protein lysine => Protein N6-methyl-L-lysine. Protein lysine + S-Adenosyl-L-methionine <=> Protein N6-methyl-L-lysine + S-Adenosyl-L-homocysteine (R03875, EC 2.1.1.354, 2.1.1.357, 2.1.1.369, 2.1.1.60). Catalysed by [histone H3]-lysine4/36 N-trimethyltransferase SMYD: 140971637; calmodulin-lysine N-methyltransferase: 140964207; [histone H3]-lysine27 N-methyltransferase: 140974230, 140976441.
* Protein N6-methyl-L-lysine => Protein N6,N6-dimethyl-L-lysine. S-Adenosyl-L-methionine + Protein N6-methyl-L-lysine <=> S-Adenosyl-L-homocysteine + Protein N6,N6-dimethyl-L-lysine (R04866, EC 2.1.1.354, 2.1.1.357, 2.1.1.60). Catalysed by [histone H3]-lysine4/36 N-trimethyltransferase SMYD: 140971637; calmodulin-lysine N-methyltransferase: 140964207.
* Protein N6,N6-dimethyl-L-lysine => Protein N6,N6,N6-trimethyl-L-lysine. S-Adenosyl-L-methionine + Protein N6,N6-dimethyl-L-lysine <=> S-Adenosyl-L-homocysteine + Protein N6,N6,N6-trimethyl-L-lysine (R04867, EC 2.1.1.354, 2.1.1.60). Catalysed by [histone H3]-lysine4/36 N-trimethyltransferase SMYD: 140971637; calmodulin-lysine N-methyltransferase: 140964207.
* 4-Trimethylammoniobutanal => 4-Trimethylammoniobutanoate. 4-Trimethylammoniobutanal + NAD+ + H2O <=> 4-Trimethylammoniobutanoate + NADH + H+ (R03283, EC 1.2.1.3). Catalysed by aldehyde dehydrogenase (NAD+): 140959830, 140960117, 140961902, 140961953, 140964432, 140983160, 140991154; aldehyde dehydrogenase family 7 member A1: 140986367.
